Menaquinone biosynthesis in Limibacillus halophilus

Class: Quinol/quinone metabolism. Proteins placed by automatic annotation (unreviewed entries).

Sub-pathway: menaquinol from 1,4-dihydroxy-2-naphthoate
Step 2 of 2: demethylmenaquinone methyltransferase (EC 2.1.1.163); 2-methoxy-6-polyprenyl-1,4-benzoquinol methylase (EC 2.1.1.201). Genes: ubiE (FHR98_001549, A0A839SU93)
  a 2-demethylmenaquinol + S-adenosyl-L-methionine = a menaquinol + S-adenosyl-L-homocysteine + H(+) [RHEA:42640]
  a 2-methoxy-6-(all-trans-polyprenyl)benzene-1,4-diol + S-adenosyl-L-methionine = a 5-methoxy-2-methyl-3-(all-trans-polyprenyl)benzene-1,4-diol + S-adenosyl-L-homocysteine + H(+) [RHEA:28286]
